# Porphyrin metabolism - Thermococcus profundus
KEGG pathway tprf00860
Organism: Thermococcus profundus (Prokaryotes > Archaea > Methanobacteriota > Thermococcus)
Projected from a reference pathway through KEGG orthologs, so not all of it need apply to this organism.
Class: Metabolism > Metabolism of cofactors and vitamins

[Cobalamin biosynthesis, cobyrinate a,c-diamide => cobalamin (module M00122, partly present)]
1) Cob(II)yrinate a,c diamide => Adenosyl cobyrinate a,c diamide. 2 ATP + 2 Cob(II)yrinate a,c diamide + [Reduced NADPH---hemoprotein reductase] <=> 2 Triphosphate + 2 Adenosyl cobyrinate a,c diamide + [Oxidized NADPH---hemoprotein reductase] (R12184, EC 2.5.1.17). Catalysed by cob(I)alamin adenosyltransferase: A3L09_04615; cob(I)alamin adenosyltransferase: A3L09_01255.
2) Adenosyl cobyrinate a,c diamide => Adenosyl cobyrinate hexaamide. Adenosyl cobyrinate a,c diamide + 4 L-Glutamine + 4 ATP + 4 H2O <=> Adenosyl cobyrinate hexaamide + 4 L-Glutamate + 4 Orthophosphate + 4 ADP (R05225, EC 6.3.5.10). Catalysed by adenosylcobyric acid synthase: A3L09_09530.
3) Adenosyl cobyrinate hexaamide => Adenosyl cobinamide. ATP + Adenosyl cobyrinate hexaamide + (R)-1-Aminopropan-2-ol <=> ADP + Orthophosphate + Adenosyl cobinamide (R07302, EC 6.3.1.10). Catalysed by adenosylcobinamide-phosphate synthase: A3L09_09475.
4) Adenosyl cobinamide => Adenosyl cobinamide phosphate. Reaction R05221 or R06558. No gene is listed for this step.
  Alternative to steps 3-4: Adenosyl cobyrinate hexaamide => Adenosyl cobinamide phosphate. Adenosyl cobyrinate hexaamide + D-1-Aminopropan-2-ol O-phosphate + ATP <=> Adenosyl cobinamide phosphate + ADP + Orthophosphate (R06529, EC 6.3.1.10). Catalysed by adenosylcobinamide-phosphate synthase: A3L09_09475.
5) Adenosyl cobinamide phosphate => Adenosine-GDP-cobinamide. Adenosyl cobinamide phosphate + GTP <=> Adenosine-GDP-cobinamide + Diphosphate (R05222, EC 2.7.7.62). Catalysed by adenosylcobinamide-phosphate guanylyltransferase: A3L09_09520.
6) New starting compound: Dimethylbenzimidazole => N1-(5-Phospho-alpha-D-ribosyl)-5,6-dimethylbenzimidazole. Reaction R04148. No gene is listed for this step.
7) N1-(5-Phospho-alpha-D-ribosyl)-5,6-dimethylbenzimidazole => alpha-Ribazole. Reaction R04594. No gene is listed for this step.
8) Adenosine-GDP-cobinamide + alpha-Ribazole => Cobamide coenzyme. Cobamide coenzyme + GMP <=> Adenosine-GDP-cobinamide + alpha-Ribazole (R05223, EC 2.7.8.26). Catalysed by adenosylcobinamide-GDP ribazoletransferase: A3L09_09510.

[Further reactions]
  L-Glutamate => L-Glutamyl-tRNA(Glu). tRNA(Glu) + L-Glutamate + ATP <=> L-Glutamyl-tRNA(Glu) + Diphosphate + AMP (R05578, EC 6.1.1.17). Catalysed by glutamyl-tRNA synthetase: gltX (A3L09_03085).
  Protoporphyrinogen IX => Protoporphyrin. Protoporphyrinogen IX + 3 Quinone <=> Protoporphyrin + 3 Hydroquinone (R09489, EC 1.3.5.3). Catalysed by menaquinone-dependent protoporphyrinogen oxidase: A3L09_01440.
  Protoporphyrin => Heme. Protoporphyrin + Fe2+ <=> Heme + 2 H+ (R00310, EC 4.98.1.1). Catalysed by protoporphyrin/coproporphyrin ferrochelatase: A3L09_01490.
  Coproporphyrin III => Fe-coproporphyrin III. Fe-coproporphyrin III + 2 H+ <=> Coproporphyrin III + Fe2+ (R11329, EC 4.99.1.9). Catalysed by protoporphyrin/coproporphyrin ferrochelatase: A3L09_01490.
  Fe-coproporphyrin III => Heme. Fe-coproporphyrin III + 2 S-Adenosyl-L-methionine <=> Heme + 2 CO2 + 2 5'-Deoxyadenosine + 2 L-Methionine (R12002, EC 1.3.98.6). Catalysed by AdoMet-dependent heme synthase: A3L09_01460.
  Cob(I)yrinate a,c diamide => Adenosyl cobyrinate a,c diamide. Cob(I)yrinate a,c diamide + ATP <=> Adenosyl cobyrinate a,c diamide + Triphosphate (R05220, EC 2.5.1.17). Catalysed by cob(I)alamin adenosyltransferase: A3L09_04615; cob(I)alamin adenosyltransferase: A3L09_01255.
  Adenosyl cobinamide => Adenosyl cobyrinate hexaamide. Adenosyl cobyrinate hexaamide + (R)-1-Aminopropan-2-ol <=> Adenosyl cobinamide + H2O (R05226, EC 3.5.1.90). Catalysed by adenosylcobinamide hydrolase: A3L09_09540.
  Cob(I)alamin => Cobamide coenzyme. ATP + Cob(I)alamin <=> Triphosphate + Cobamide coenzyme (R01492, EC 2.5.1.17). Catalysed by cob(I)alamin adenosyltransferase: A3L09_04615; cob(I)alamin adenosyltransferase: A3L09_01255.
  Cobinamide => Adenosyl cobinamide. ATP + Cobinamide <=> Triphosphate + Adenosyl cobinamide (R07268, EC 2.5.1.17). Catalysed by cob(I)alamin adenosyltransferase: A3L09_04615; cob(I)alamin adenosyltransferase: A3L09_01255.
